PLANT_HORMONE_SIGNAL_TRANSDUCTION
Gossypium arboreum, PlantGSEA

ko04075 Plant hormone signal transduction

Genes (343):
Cotton_A_10012, Cotton_A_22405, Cotton_A_38016, Cotton_A_13130, Cotton_A_01261, Cotton_A_15640, Cotton_A_00671, Cotton_A_00847, Cotton_A_28370, Cotton_A_17127, Cotton_A_20976, Cotton_A_27045, Cotton_A_13435, Cotton_A_40787, Cotton_A_40060, Cotton_A_08368, Cotton_A_11270, Cotton_A_28291, Cotton_A_15371, Cotton_A_00677, Cotton_A_03695, Cotton_A_40306, Cotton_A_27983, Cotton_A_04059, Cotton_A_32550,
Cotton_A_10103, Cotton_A_40066, Cotton_A_06432, Cotton_A_22319, Cotton_A_14394, Cotton_A_30036, Cotton_A_03221, Cotton_A_22404, Cotton_A_38575, Cotton_A_25871, Cotton_A_00296, Cotton_A_10863, Cotton_A_14790, Cotton_A_28687, Cotton_A_07721, Cotton_A_21669, Cotton_A_19532, Cotton_A_18268, Cotton_A_08262, Cotton_A_39037, Cotton_A_15767, Cotton_A_21697, Cotton_A_05658, Cotton_A_08261, Cotton_A_25458,
Cotton_A_00672, Cotton_A_00667, Cotton_A_40208, Cotton_A_10894, Cotton_A_23118, Cotton_A_00683, Cotton_A_07235, Cotton_A_08586, Cotton_A_37716, Cotton_A_20648, Cotton_A_35999, Cotton_A_34086, Cotton_A_05212, Cotton_A_25889, Cotton_A_20431, Cotton_A_05034, Cotton_A_14382, Cotton_A_13206, Cotton_A_00678, Cotton_A_30811, Cotton_A_36674, Cotton_A_36298, Cotton_A_07037, Cotton_A_00675, Cotton_A_38449,
Cotton_A_13098, Cotton_A_21281, Cotton_A_05258, Cotton_A_00085, Cotton_A_32363, Cotton_A_01365, Cotton_A_22458, Cotton_A_17533, Cotton_A_14863, Cotton_A_15307, Cotton_A_37933, Cotton_A_23024, Cotton_A_24486, Cotton_A_20366, Cotton_A_16412, Cotton_A_00792, Cotton_A_25539, Cotton_A_26579, Cotton_A_13894, Cotton_A_23828, Cotton_A_10592, Cotton_A_32110, Cotton_A_11125, Cotton_A_37918, Cotton_A_34660,
Cotton_A_28891, Cotton_A_04502, Cotton_A_00978, Cotton_A_36075, Cotton_A_32549, Cotton_A_19860, Cotton_A_04003, Cotton_A_25089, Cotton_A_18743, Cotton_A_27843, Cotton_A_25482, Cotton_A_23671, Cotton_A_23282, Cotton_A_24406, Cotton_A_16612, Cotton_A_19538, Cotton_A_32194, Cotton_A_00663, Cotton_A_09304, Cotton_A_37051, Cotton_A_01219, Cotton_A_13425, Cotton_A_16301, Cotton_A_09418, Cotton_A_02676,
Cotton_A_18467, Cotton_A_31479, Cotton_A_00206, Cotton_A_05109, Cotton_A_36156, Cotton_A_24730, Cotton_A_19398, Cotton_A_06707, Cotton_A_27567, Cotton_A_16729, Cotton_A_00664, Cotton_A_13999, Cotton_A_06475, Cotton_A_23845, Cotton_A_02488, Cotton_A_21828, Cotton_A_21284, Cotton_A_25775, Cotton_A_10770, Cotton_A_31719, Cotton_A_31561, Cotton_A_28674, Cotton_A_16409, Cotton_A_01881, Cotton_A_17740,
Cotton_A_14056, Cotton_A_09096, Cotton_A_10525, Cotton_A_10503, Cotton_A_17803, Cotton_A_00681, Cotton_A_03933, Cotton_A_11311, Cotton_A_22614, Cotton_A_15356, Cotton_A_19516, Cotton_A_35092, Cotton_A_26931, Cotton_A_07779, Cotton_A_08935, Cotton_A_34089, Cotton_A_08640, Cotton_A_28310, Cotton_A_11862, Cotton_A_20664, Cotton_A_34532, Cotton_A_02104, Cotton_A_32815, Cotton_A_11801, Cotton_A_18896,
Cotton_A_05714, Cotton_A_22138, Cotton_A_11458, Cotton_A_24055, Cotton_A_36761, Cotton_A_21018, Cotton_A_24921, Cotton_A_39754, Cotton_A_07316, Cotton_A_12861, Cotton_A_05403, Cotton_A_10264, Cotton_A_05677, Cotton_A_40338, Cotton_A_00682, Cotton_A_12256, Cotton_A_33609, Cotton_A_16900, Cotton_A_30064, Cotton_A_34783, Cotton_A_00329, Cotton_A_08656, Cotton_A_20951, Cotton_A_00784, Cotton_A_12862,
Cotton_A_31395, Cotton_A_15697, Cotton_A_18441, Cotton_A_12842, Cotton_A_00049, Cotton_A_35948, Cotton_A_14074, Cotton_A_10385, Cotton_A_09168, Cotton_A_25555, Cotton_A_09303, Cotton_A_25665, Cotton_A_15835, Cotton_A_00666, Cotton_A_03517, Cotton_A_26510, Cotton_A_17736, Cotton_A_10809, Cotton_A_14028, Cotton_A_14407, Cotton_A_23686, Cotton_A_00670, Cotton_A_20905, Cotton_A_07906, Cotton_A_04377,
Cotton_A_09081, Cotton_A_22252, Cotton_A_13180, Cotton_A_11886, Cotton_A_35761, Cotton_A_27667, Cotton_A_16652, Cotton_A_11854, Cotton_A_20542, Cotton_A_13447, Cotton_A_25088, Cotton_A_38492, Cotton_A_00673, Cotton_A_18842, Cotton_A_33888, Cotton_A_13729, Cotton_A_08180, Cotton_A_03664, Cotton_A_19349, Cotton_A_11176, Cotton_A_27840, Cotton_A_07908, Cotton_A_03026, Cotton_A_03854, Cotton_A_25199,
Cotton_A_24589, Cotton_A_26568, Cotton_A_00649, Cotton_A_00828, Cotton_A_30067, Cotton_A_28583, Cotton_A_20511, Cotton_A_39521, Cotton_A_05992, Cotton_A_13414, Cotton_A_05858, Cotton_A_01341, Cotton_A_10526, Cotton_A_22915, Cotton_A_25217, Cotton_A_15606, Cotton_A_27351, Cotton_A_27669, Cotton_A_24454, Cotton_A_26283, Cotton_A_12647, Cotton_A_00676, Cotton_A_32026, Cotton_A_05387, Cotton_A_00669,
Cotton_A_03112, Cotton_A_24449, Cotton_A_30234, Cotton_A_38821, Cotton_A_08688, Cotton_A_04284, Cotton_A_36161, Cotton_A_21671, Cotton_A_08905, Cotton_A_14315, Cotton_A_05969, Cotton_A_28364, Cotton_A_05348, Cotton_A_28373, Cotton_A_08609, Cotton_A_32670, Cotton_A_18442, Cotton_A_13258, Cotton_A_26006, Cotton_A_21554, Cotton_A_14381, Cotton_A_24049, Cotton_A_08084, Cotton_A_00684, Cotton_A_14558,
Cotton_A_00580, Cotton_A_19269, Cotton_A_11210, Cotton_A_23932, Cotton_A_29620, Cotton_A_36376, Cotton_A_14739, Cotton_A_29904, Cotton_A_08279, Cotton_A_05614, Cotton_A_17841, Cotton_A_11465, Cotton_A_20711, Cotton_A_27865, Cotton_A_36552, Cotton_A_40169, Cotton_A_05349, Cotton_A_31049, Cotton_A_01213, Cotton_A_28548, Cotton_A_27182, Cotton_A_05970, Cotton_A_16850, Cotton_A_23308, Cotton_A_23114,
Cotton_A_23205, Cotton_A_34925, Cotton_A_20362, Cotton_A_30148, Cotton_A_13555, Cotton_A_09975, Cotton_A_12895, Cotton_A_35146, Cotton_A_23675, Cotton_A_26285, Cotton_A_18744, Cotton_A_20995, Cotton_A_16666, Cotton_A_28371, Cotton_A_02067, Cotton_A_39665, Cotton_A_32684, Cotton_A_02987
